Organism: Oryza sativa ssp. indica
Source: MapMan bin assignment (PLAZA 5.0)

Route (3):
OsR498G0204657800.01, OsR498G0917247600.01, OsR498G0917716900.01

Membrane juxtaposition-dependent route (4):
OsR498G0306043500.01, OsR498G0409345600.01, OsR498G0306044100.01, OsR498G0307348000.01

MapMan bin: Lipid metabolism > glycerolipid biosynthesis > phosphatidylethanolamine > mitochondrial phosphatidylserine decarboxylation pathway
Identifier: 5.2.4.3
Parent bin: Lipid metabolism > glycerolipid biosynthesis > phosphatidylethanolamine
Child terms with annotated genes: Lipid metabolism > glycerolipid biosynthesis > phosphatidylethanolamine > mitochondrial phosphatidylserine decarboxylation pathway > phosphatidylserine-transfer-dependent route (3); Lipid metabolism > glycerolipid biosynthesis > phosphatidylethanolamine > mitochondrial phosphatidylserine decarboxylation pathway > membrane juxtaposition-dependent route (4)
